# Cell cycle organisation > mitosis and meiosis > meiotic recombination > meiotic crossover > RTR Holliday junction dissolution complex > helicase component RecQ4A

Organism: Eragrostis curvula
Source: MapMan bin assignment (PLAZA 5.0)

Genes assigned to this bin (1):
- EJB05_25306

Identifier: 13.3.5.5.3.1
Parent bin: Cell cycle organisation > mitosis and meiosis > meiotic recombination > meiotic crossover > RTR Holliday junction dissolution complex
